A KEGG organism pathway
Organism: Williamsia herbipolensis (Prokaryotes > Bacteria > Actinomycetota > Williamsia)
The steps and any description are KEGG's general ones. This genome's genes are matched to them by orthology.

Reactions
L-Tyrosine => L-Tyrosyl-tRNA(Tyr). ATP + L-Tyrosine + tRNA(Tyr) <=> AMP + Diphosphate + L-Tyrosyl-tRNA(Tyr) (R02918, EC 6.1.1.1). Catalysed by tyrosyl-tRNA synthetase: tyrS (OG579_03575).
L-Alanine => L-Alanyl-tRNA. ATP + L-Alanine + tRNA(Ala) <=> AMP + Diphosphate + L-Alanyl-tRNA (R03038, EC 6.1.1.7). Catalysed by alanyl-tRNA synthetase: alaS (OG579_01750).
L-Arginine => L-Arginyl-tRNA(Arg). ATP + L-Arginine + tRNA(Arg) <=> AMP + Diphosphate + L-Arginyl-tRNA(Arg) (R03646, EC 6.1.1.19). Catalysed by arginyl-tRNA synthetase: argS (OG579_21805).
L-Asparaginyl-tRNA(Asn) => L-Aspartyl-tRNA(Asn). L-Asparaginyl-tRNA(Asn) + L-Glutamate + Orthophosphate + ADP <=> L-Aspartyl-tRNA(Asn) + L-Glutamine + ATP + H2O (R04212, EC 6.3.5.6). Catalysed by aspartyl-tRNA(Asn)/glutamyl-tRNA(Gln) amidotransferase subunit A: gatA (OG579_05630); aspartyl-tRNA(Asn)/glutamyl-tRNA(Gln) amidotransferase subunit B: gatB (OG579_05570); aspartyl-tRNA(Asn)/glutamyl-tRNA(Gln) amidotransferase subunit C: gatC (OG579_05635).
L-Cysteine => L-Cysteinyl-tRNA(Cys). ATP + L-Cysteine + tRNA(Cys) <=> AMP + Diphosphate + L-Cysteinyl-tRNA(Cys) (R03650, EC 6.1.1.16). Catalysed by cysteinyl-tRNA synthetase: cysS (OG579_09085).
Glutaminyl-tRNA => L-Glutamyl-tRNA(Gln). Glutaminyl-tRNA + L-Glutamate + Orthophosphate + ADP <=> L-Glutamyl-tRNA(Gln) + L-Glutamine + ATP + H2O (R03905, EC 6.3.5.7). Catalysed by aspartyl-tRNA(Asn)/glutamyl-tRNA(Gln) amidotransferase subunit A: gatA; aspartyl-tRNA(Asn)/glutamyl-tRNA(Gln) amidotransferase subunit B: gatB; aspartyl-tRNA(Asn)/glutamyl-tRNA(Gln) amidotransferase subunit C: gatC.
Glycine => Glycyl-tRNA(Gly). ATP + Glycine + tRNA(Gly) <=> AMP + Diphosphate + Glycyl-tRNA(Gly) (R03654, EC 6.1.1.14). Catalysed by glycyl-tRNA synthetase: OG579_04990.
L-Histidine => L-Histidyl-tRNA(His). ATP + L-Histidine + tRNA(His) <=> AMP + Diphosphate + L-Histidyl-tRNA(His) (R03655, EC 6.1.1.21). Catalysed by histidyl-tRNA synthetase: hisS (OG579_01700).
L-Isoleucine => L-Isoleucyl-tRNA(Ile). ATP + L-Isoleucine + tRNA(Ile) <=> AMP + Diphosphate + L-Isoleucyl-tRNA(Ile) (R03656, EC 6.1.1.5). Catalysed by isoleucyl-tRNA synthetase: ileS (OG579_04220).
L-Leucine => L-Leucyl-tRNA. ATP + L-Leucine + tRNA(Leu) <=> AMP + Diphosphate + L-Leucyl-tRNA (R03657, EC 6.1.1.4). Catalysed by leucyl-tRNA synthetase: leuS (OG579_12520).
L-Lysine => L-Lysyl-tRNA. ATP + L-Lysine + tRNA(Lys) <=> AMP + Diphosphate + L-Lysyl-tRNA (R03658, EC 6.1.1.6). Catalysed by lysyl-tRNA synthetase, class II: lysX (OG579_19305), lysS (OG579_09500), lysX (OG579_11740).
L-Methionine => L-Methionyl-tRNA. ATP + L-Methionine + tRNA(Met) <=> AMP + Diphosphate + L-Methionyl-tRNA (R03659, EC 6.1.1.10). Catalysed by methionyl-tRNA synthetase: metG (OG579_20265).
L-Methionyl-tRNA + 10-Formyltetrahydrofolate <=> Tetrahydrofolate + N-Formylmethionyl-tRNA (R03940, EC 2.1.2.9). Catalysed by methionyl-tRNA formyltransferase: fmt (OG579_01880).
L-Phenylalanine => L-Phenylalanyl-tRNA(Phe). ATP + L-Phenylalanine + tRNA(Phe) <=> AMP + Diphosphate + L-Phenylalanyl-tRNA(Phe) (R03660, EC 6.1.1.20). Catalysed by phenylalanyl-tRNA synthetase alpha chain: pheS (OG579_03640); phenylalanyl-tRNA synthetase beta chain: pheT (OG579_03635).
L-Proline => L-Prolyl-tRNA(Pro). ATP + L-Proline + tRNA(Pro) <=> AMP + Diphosphate + L-Prolyl-tRNA(Pro) (R03661, EC 6.1.1.15). Catalysed by prolyl-tRNA synthetase: OG579_00880.
L-Serine => L-Seryl-tRNA(Ser). ATP + L-Serine + tRNA(Ser) <=> AMP + Diphosphate + L-Seryl-tRNA(Ser) (R03662, EC 6.1.1.11). Catalysed by seryl-tRNA synthetase: serS (OG579_11540).
L-Threonine => L-Threonyl-tRNA(Thr). ATP + L-Threonine + tRNA(Thr) <=> AMP + Diphosphate + L-Threonyl-tRNA(Thr) (R03663, EC 6.1.1.3). Catalysed by threonyl-tRNA synthetase: thrS (OG579_01585).
L-Tryptophan => L-Tryptophanyl-tRNA(Trp). ATP + L-Tryptophan + tRNA(Trp) <=> AMP + Diphosphate + L-Tryptophanyl-tRNA(Trp) (R03664, EC 6.1.1.2). Catalysed by tryptophanyl-tRNA synthetase: trpS (OG579_21160).
L-Valine => L-Valyl-tRNA(Val). ATP + L-Valine + tRNA(Val) <=> AMP + Diphosphate + L-Valyl-tRNA(Val) (R03665, EC 6.1.1.9). Catalysed by valyl-tRNA synthetase: OG579_00455.
L-Aspartate => L-Aspartyl-tRNA(Asp). tRNA(Asp) + L-Aspartate + ATP <=> L-Aspartyl-tRNA(Asp) + Diphosphate + AMP (R05577, EC 6.1.1.12). Catalysed by aspartyl-tRNA synthetase: aspS (OG579_01715).
L-Glutamate => L-Glutamyl-tRNA(Glu). tRNA(Glu) + L-Glutamate + ATP <=> L-Glutamyl-tRNA(Glu) + Diphosphate + AMP (R05578, EC 6.1.1.17). Catalysed by glutamyl-tRNA synthetase: gltX (OG579_05450), gluQRS (OG579_13945).
L-Serine => L-Seryl-tRNA(Sec). ATP + L-Serine + tRNA(Sec) <=> AMP + Diphosphate + L-Seryl-tRNA(Sec) (R08218, EC 6.1.1.11). Catalysed by seryl-tRNA synthetase: serS.

Other genes on the map
OG579_21775: tRNA-Arg [K14219]

Name of this pathway: Aminoacyl-tRNA biosynthesis - Williamsia herbipolensis
KEGG pathway whr00970
Class: Genetic Information Processing > Translation
